Organism: Ceratophyllum demersum
Source: MapMan bin assignment (PLAZA 5.0)

Genes assigned to this bin (1):
- CDE11G0579

MapMan bin: RNA processing > RNA modification > mRNA methylation > N6-methylated AMP degradation > N6-methylated-AMP deaminase (MAPDA/ADAL)
Identifier: 16.5.8.4.1
Parent bin: RNA processing > RNA modification > mRNA methylation > N6-methylated AMP degradation
